# Sulfoquinovose metabolism - Sinorhizobium americanum
KEGG pathway same00566
Organism: Sinorhizobium americanum (Prokaryotes > Bacteria > Alphaproteobacteria > Sinorhizobium)
The steps and any description are KEGG's general ones. This genome's genes are matched to them by orthology.

Reactions:
  UDP-glucose => UDP-6-sulfoquinovose. UDP-glucose + Sulfite <=> UDP-6-sulfoquinovose + H2O (R05775, EC 3.13.1.1). Catalysed by UDP-sulfoquinovose synthase: sqdB (SAMCFNEI73_Ch3159).
  (2R)-3-Sulfolactate <=> 3-Sulfopyruvate. (2R)-3-Sulfolactate + NAD+ <=> 3-Sulfopyruvate + NADH + H+ (R07136, EC 1.1.1.37). Catalysed by malate dehydrogenase: mdh (SAMCFNEI73_Ch3500).
